MapMan bin: External stimuli response > gravity > sensing and signalling > transcription factor (SHR)
Species: Oropetium thomaeum
Database: MapMan bin assignment (PLAZA 5.0)
Identifier: 26.3.1.4
Parent bin: External stimuli response > gravity > sensing and signalling

Genes assigned to this bin (1):
- Ot_Chr7_g16688
